Protein biosynthesis > ribosome biogenesis > rRNA biosynthesis > post-transcriptional rRNA modification > methylation > C/D small nucleolar ribonucleoprotein (snoRNP) rRNA methylation complex > component Snu13
Sorghum bicolor, MapMan bin assignment (PLAZA 5.0)

Identifier: 17.1.1.2.1.5.4
Parent bin: Protein biosynthesis > ribosome biogenesis > rRNA biosynthesis > post-transcriptional rRNA modification > methylation > C/D small nucleolar ribonucleoprotein (snoRNP) rRNA methylation complex

Genes assigned to this bin (2):
- LOC8085664 (NHP2-like protein 1)
- LOC8078864 (NHP2-like protein 1)
